Fatty acid oxidation in Mesorhizobium loti MAFF303099
Subsystem of AGORA2 Mesorhizobium loti MAFF303099, a genome-scale metabolic model of Mesorhizobium loti MAFF303099, version 2.01. It holds 9 reactions and 13 genes.
Reactions are grouped by the subsystem they have in other AGORA2 strains.

reaction | equation | compartment | EC | gene rule | PMID
acetyl-CoA C-acyltransferase (butanoyl-CoA) (r) | Acetyl-CoA + Butanoyl-CoA ⇌ 3-Oxohexanoyl-CoA + CoA | cytoplasm | 2.3.1.16 | g.571.peg.5003 or g.571.peg.3526 or g.571.peg.3526 or g.571.peg.2553 or g.571.peg.2974 | -
acetyl-CoA C-acyltransferase (hexanoyl-CoA) (r) | Acetyl-CoA + Hexanoyl-CoA (n-C6:0CoA) ⇌ 3-Oxooctanoyl-CoA + CoA | cytoplasm | 2.3.1.16 | g.571.peg.3526 or g.571.peg.5003 | -
acetyl-CoA C-acyltransferase (octanoyl-CoA) (r) | Acetyl-CoA + Octanoyl-CoA (n-C8:0CoA) ⇌ 3-Oxodecanoyl-CoA + CoA | cytoplasm | 2.3.1.16 | g.571.peg.3526 or g.571.peg.5003 | -
acetyl-CoA C-acyltransferase (decanoyl-CoA) (r) | Acetyl-CoA + Decanoyl-CoA (n-C10:0CoA) ⇌ 3-Oxododecanoyl-CoA + CoA | cytoplasm | 2.3.1.16 | g.571.peg.3526 or g.571.peg.5003 | -
acetyl-CoA C-acyltransferase (dodecanoyl-CoA) (r) | Acetyl-CoA + Dodecanoyl-CoA (n-C12:0CoA) ⇌ 3-Oxotetradecanoyl-CoA + CoA | cytoplasm | 2.3.1.16 | g.571.peg.5003 or g.571.peg.3526 | -
acetyl-CoA C-acyltransferase (tetradecanoyl-CoA) (r) | Acetyl-CoA + Tetradecanoyl-CoA (n-C14:0CoA) ⇌ 3-oxopalmitoyl-CoA(4-) + CoA | cytoplasm | 2.3.1.16 | g.571.peg.5003 or g.571.peg.3526 | -
fatty-acyl-ACP hydrolase | H2O + Octanoyl-ACP (n-C8:0ACP) → acyl carrier protein + H+ + octanoate (n-C8:0) | cytoplasm | 3.1.2.21 | g.571.peg.5891 | -
Acetyl Coenzyme A Acp Transacylase | acyl carrier protein + Acetyl-CoA ⇌ Acetyl-ACP + CoA | cytoplasm | 2.3.1.38 | (g.571.peg.659 or g.571.peg.6033) and (g.571.peg.3371 or g.571.peg.5623 or g.571.peg.1010 or g.571.peg.7299 or g.571.peg.7011 or g.571.peg.3074) | -
Malonyl Coenzyme A-Acp Transacylase | acyl carrier protein + Malonyl-CoA ⇌ CoA + Malonyl-[acyl-carrier protein] | cytoplasm | 2.3.1.85 | - | -